Organism: Marchantia polymorpha
Source: MapMan bin assignment (MapMan store resource 538)

Genes assigned to this bin (1):
- mapoly0003s0227

MapMan bin: Protein biosynthesis > ribosome biogenesis > large ribosomal subunit (LSU) > LSU processome > 60S ribosomal subunit cytoplasmic maturation > maturation factor (Sdo1)
Identifier: 17.1.2.2.3.5
Parent bin: Protein biosynthesis > ribosome biogenesis > large ribosomal subunit (LSU) > LSU processome > 60S ribosomal subunit cytoplasmic maturation
